Pathway: Chloroalkane and chloroalkene degradation - Agromyces aureus
KEGG pathway agy00625
Organism: Agromyces aureus (Prokaryotes > Bacteria > Actinomycetota > Agromyces)
Derived from the reference map by orthology, which does not show that the pathway is active here.
Class: Metabolism > Xenobiotics biodegradation and metabolism

## Reactions
* trans-3-Chloro-2-propene-1-ol => trans-3-Chloroallyl aldehyde. trans-3-Chloro-2-propene-1-ol + NAD+ <=> trans-3-Chloroallyl aldehyde + NADH + H+ (R05233, EC 1.1.1.1). Catalysed by alcohol dehydrogenase, propanol-preferring: ATC03_15980.
* cis-3-Chloro-2-propene-1-ol => cis-3-Chloroallyl aldehyde. cis-3-Chloro-2-propene-1-ol + NAD+ <=> cis-3-Chloroallyl aldehyde + NADH + H+ (R05234, EC 1.1.1.1). Catalysed by alcohol dehydrogenase, propanol-preferring: ATC03_15980.
